Organism: Homo sapiens

Predicted complexes listed under this subunit:
1. [this subunit], FAM78B, THAP7 [hu.MAP3]
2. [this subunit], FAM78B, LRRC42 [hu.MAP3]
3. [this subunit], FAM78B, TRMT10B, THAP7 [hu.MAP3]
4. [this subunit], FAM78B, CCDC89, LRRC42 [hu.MAP3]
5. ZNF263, [this subunit], FAM78B, THAP7, LRRC42 [hu.MAP3]
6. FARP2, [this subunit], FAM78B, RNF123, ZNF274, UBAC1, THAP7 [hu.MAP2]
7. RPLP1, RPLP2, RPSA, RPS2, RPL35A, RPL17, RPS3, RPS12, RPL13, RPL12, RPL9, RPL22, RPS19, RPL13A, RPS27, RPL27A, RPL5, RPS5, RPS10, RPL34, RPL14, RPS20, RPL26, RPL15, RPL37A, RPL37, RPS7, RPS15A, RPS16, RPS14, RPS23, RPS18, RPS13, RPS11, RPL7A, RPS4X, RPS6, RPS15, RPS24, RPS25, FAU, RPL39, RPL31, RPL32, RPL11, [this subunit], RPL38, RPL24, RPL19, RPL18A, RPL18, RPS27L, RPL3L, RPL36AL, RPL26L1, RPL36 [hu.MAP2]
8. RPLP1, RPLP2, RPLP0, RPSA, RPS2, RPL35A, RPL7, RPL17, RPS3, RPS12, RPL13, RPL10, RPL12, RPL9, RPL22, RPL4, RPS19, RPL3, RPL13A, RPS27, RPL35, RPL27A, RPL5, RPL21, RPL28, RPS9, RPS5, RPS10, RPL29, RPL34, RPL14, RPS20, RPS3A, RPL26, RPL15, RPL27, RPL37A, RPS7, RPS8, RPS15A, RPS16, RPS14, RPS23, RPS18, RPS13, RPS11, RPL7A, RPS4X, RPL23A, RPS6, RPL23, RPS15, RPS24, RPS25, FAU, RPL30, RPL39, RPL31, RPL10A, RPL32, RPL11, RPL8, [this subunit], RPL38, YBX1, RPL24, RPL19, RPL18A, RPL18, RPS27L, RPL3L, RPL36AL, RPL10L, RPL26L1, RPL36 [hu.MAP2]
9. NOP56, RSL1D1, SLC25A5, RPLP1, RPLP2, RPLP0, ANXA2, HSP90AA1, HSP90AB1, RPS17, RPSA, SLC25A4, EEF2, RPS2, RPL7, RPL17, NUCLEOLIN, H2AC7, FBL, RPS3, RPS12, RPL13, RPL10, RPL12, RPL9, RPL22, RPL4, RPS19, RPL3, RPL35, NOP2, RPL27A, RPL5, RPL21, RPS9, RPS5, RPS10, RPL29, TUFM, RPL14, MFAP1, NAP1L1, SNU13, EIF6, RPS20, RPS3A, RPL15, RPL27, RPL37A, RPL37, RPS7, RPS8, RPS15A, RPS16, RPS14, RPS23, RPS29, RPS13, RPS11, RPL7A, RPS4X, RPL23A, RPS6, RPL23, RPS15, RPS24, RPS25, RPS26, RPS28, FAU, RPL30, RPL31, RPL10A, RPL32, RPL11, RPL8, [this subunit], RPL38, RPS21, RACK1, EEF1A1, MRPS11, RPL24, RPL19, RPL18A, RPL6, RPL18, BOP1, NOLC1, RRS1, HSP90AA5P, RPS27L, FTSJ3, RPLP0P6, KAT5, RPL10L, EBNA1BP2, MYBBP1A, GNL3, NIFK, NACA2, RPS10P5, NOP58, LUC7L2, RPL36 [Havugimana2012]

Subunit: RPS27A